Tetrahydrofolate interconversion in Imshaugia aleurites

Class: One-carbon metabolism. Proteins placed by automatic annotation (unreviewed entries).

Member: glycine hydroxymethyltransferase (EC 2.1.2.1). Genes: SHM2 (IMSHALPRED_006246, A0A8H3FP61), SHM1 (IMSHALPRED_010071, A0A8H3G8F9)
  (6R)-5,10-methylene-5,6,7,8-tetrahydrofolate + glycine + H2O = (6S)-5,6,7,8-tetrahydrofolate + L-serine [RHEA:15481]
Member: formate--tetrahydrofolate ligase (EC 6.3.4.3). Genes: ADE3 (IMSHALPRED_010976, A0A8H3G8Y5)
  (6S)-5,6,7,8-tetrahydrofolate + formate + ATP = (6R)-10-formyltetrahydrofolate + ADP + phosphate [RHEA:20221]
Other members. Genes: IMSHALPRED_005726 (A0A8H3FIM8), IMSHALPRED_008680 (A0A8H3ITN7)
